# A6HRZ3
Organism: Rattus norvegicus (translated from human by orthology)
Evidence: text mining, prediction, high-throughput screens or automatic expansion of pathway diagrams; not curated as such by hand
Identifier: A6HRZ3

Text-mined or predicted regulation:
Nr2f1 induces transcription of A6HRZ3 [ExTRI; PMID 12943735, 15611122, 15666827, 22172629]
A0A0G2JSI8 induces transcription of A6HRZ3 [ExTRI; PMID 12943728, 19221003]
A6HAA1 induces transcription of A6HRZ3 [ExTRI; PMID 18801336]
D4A0S1 induces transcription of A6HRZ3 [ExTRI; PMID 22337331]
Dmrt1 induces transcription of A6HRZ3 [ExTRI; PMID 22337331]
Fos (Protein c-Fos) induces transcription of A6HRZ3 [ExTRI, PAZAR, DoRothEA confidence D; PMID 9746364]
Jun (Transcription factor Jun) induces transcription of A6HRZ3 [ExTRI; PMID 9746364]
Jund (Transcription factor JunD) induces transcription of A6HRZ3 [ExTRI; PMID 9746364]
Pitx1 (Pituitary homeobox 1) induces transcription of A6HRZ3 [ExTRI; PMID 12915995]
Ssrp1 (FACT complex subunit SSRP1) induces transcription of A6HRZ3 [ExTRI; PMID 22079243]
Transcription factors without a cited paper, each regulates transcription of A6HRZ3: Egr1, Esr1, Tfap2c, Zfp263 [PAZAR, DoRothEA confidence D]